Organism: Pontivivens ytuae MT2928, genome GCF_015679265.1 (Alphaproteobacteria); 18 of 24 orthologous groups of one pathway present.

- CysG, Uroporphyrinogen-III C-methyltransferase (COG0007; EC 2.1.1.107): I0K15_RS06355 (WP_196104556.1, 239 aa), I0K15_RS10455 (WP_196101466.1, 458 aa), I0K15_RS16005 (WP_196102488.1, 461 aa)
- CobF, Precorrin-2 methylase (COG2243; EC 2.1.1.130): I0K15_RS06345 (WP_196104554.1, 250 aa), I0K15_RS06390 (WP_196104563.1, 246 aa)
- CobJ, Precorrin-3B methylase (COG1010; EC 2.1.1.131): I0K15_RS06385 (WP_196104562.1, 250 aa)
- CobM, Precorrin-4 methylase (COG2875; EC 2.1.1.133;EC 2.1.1.271): I0K15_RS06365 (WP_196104558.1, 258 aa)
- CobK, Precorrin-6x reductase (COG2099; EC 1.3.1.54): I0K15_RS06380 (WP_196104561.1, 251 aa)
- CobL, Precorrin-6B methylase 1 (COG2241; EC 2.1.1.132): I0K15_RS06375 (WP_196104560.1, 398 aa)
- CobL, Precorrin-6B methylase 2 (COG2242; EC 2.1.1.132): I0K15_RS06375 (WP_196104560.1, 398 aa)
- CobH, Precorrin-8X methylmutase CbiC/CobH (COG2082; EC 5.4.99.61): I0K15_RS06395 (WP_196104564.1, 209 aa)
- CobB, Cobyrinic acid a,c-diamide synthase (COG1797; EC 6.3.5.9;EC6.3.5.11): I0K15_RS06360 (WP_196104557.1, 438 aa)
- CobN, Cobalamin biosynthesis protein CobN, Mg-chelatase (COG1429; EC 6.6.1.2): I0K15_RS06405 (WP_196104566.1, 1089 aa), I0K15_RS16905 (WP_196102655.1, 1173 aa)
- CobT2, Cobalamin biosynthesis cobaltochelatase CobT subunit (COG4547; EC 6.6.1.2): I0K15_RS04865 (WP_196104281.1, 621 aa)
- BtuR, ATP:corrinoid adenosyltransferase (COG2109; EC 2.5.1.17): I0K15_RS02010 (WP_196103789.1, 200 aa)
- PduO, Cob(II)alamin adenosyltransferase (COG2096; EC 2.5.1.17): I0K15_RS00480 (WP_196103499.1, 190 aa)
- CobQ, Cobyric acid synthase (COG1492; EC 6.3.5.10): I0K15_RS02005 (WP_196105335.1, 480 aa)
- CbiB, Cobalamin biosynthesis protein CobD/CbiB (COG1270; EC 6.3.1.10): I0K15_RS13230 (WP_196101982.1, 303 aa)
- CobU, Adenosyl cobinamide kinase/adenosyl cobinamide phosphate guanylyltransferase (COG2087; EC 2.7.7.62;EC 2.7.1.156): I0K15_RS05370 (WP_196105379.1, 177 aa)
- CobS, Cobalamin synthase CobS (adenosylcobinamide-GDP ribazoletransferase) (COG0368; EC 2.7.8.26): I0K15_RS16850 (WP_196102644.1, 251 aa)
- CobT, NaMN:DMB phosphoribosyltransferase (COG2038; EC 2.4.2.21): I0K15_RS16855 (WP_196102645.1, 334 aa)
Not found in this genome: CobY (COG2266), CbiK (COG4822), SirB (COG2138), CbiG (COG2073), CbiD (COG1903), CbiZ (COG1865)

Pathway or system: Cobalamine/B12 biosynthesis.
